Target: Vps53
Organism: Mus musculus (translated from human by orthology)
Evidence: text mining, prediction, high-throughput screens or automatic expansion of pathway diagrams; not curated as such by hand
Identifier: Q8CCB4
Protein name: Vacuolar protein sorting-associated protein 53 homolog

Text-mined or predicted regulation:
1. Transcription factors without a cited paper, each regulates transcription of Vps53: Bach1, Etv1, Lyl1, Mafk, Rfx5 [ReMap, DoRothEA confidence D]; Cebpa, Ctcf, E2f1, Esr1, Fos, Gata2, Gata3, Sox2, Spi1, Tal1, Tfap2c [PAZAR, DoRothEA confidence D]; Elf1 [ENCODE-proximal]; Ets1, Foxa1 [JASPAR, PAZAR, DoRothEA confidence C]; Gabpa [JASPAR, ReMap, DoRothEA confidence C]; Mitf, Stat1 [PAZAR, ReMap, DoRothEA confidence B]